A KEGG organism pathway
Organism: Pseudomonas danubii JDS02PS016
Projected from a reference pathway through KEGG orthologs, so not all of it need apply to this organism.
Only part of this genome's gene assignments is listed here.

[Reaction sequence 1 (genes listed for only part of it)]
1. L-Methionine => S-Adenosyl-L-methionine. Orthophosphate + Diphosphate + S-Adenosyl-L-methionine <=> ATP + L-Methionine + H2O (R00177, EC 2.5.1.6). Catalysed by S-adenosylmethionine synthetase: metK (PFZ56_03380).
2. S-Adenosyl-L-methionine => S-Adenosyl-L-homocysteine. Reaction R04858.
3. S-Adenosyl-L-homocysteine => L-Homocysteine. S-Adenosyl-L-homocysteine + H2O <=> Adenosine + L-Homocysteine (R00192, EC 3.13.2.1). Catalysed by adenosylhomocysteinase: ahcY (PFZ56_03430).
4. L-Serine + L-Homocysteine => L-Cystathionine. Reaction R01290.

[Further reactions]
* S-Methyl-5-thio-D-ribose 1-phosphate <=> S-Methyl-5-thio-D-ribulose 1-phosphate (R04420, EC 5.3.1.23). Catalysed by methylthioribose-1-phosphate isomerase: mtnA (PFZ56_26785).
* 4-Phospho-L-aspartate => L-Aspartate 4-semialdehyde. L-Aspartate 4-semialdehyde + Orthophosphate + NADP+ <=> 4-Phospho-L-aspartate + NADPH + H+ (R02291, EC 1.2.1.11). Catalysed by aspartate-semialdehyde dehydrogenase: asd (PFZ56_15935).
* (S)-2-Aminobutanoate => gamma-L-Glutamyl-L-2-aminobutyrate. ATP + L-Glutamate + (S)-2-Aminobutanoate <=> ADP + Orthophosphate + gamma-L-Glutamyl-L-2-aminobutyrate (R10993, EC 6.3.2.2). Catalysed by glutamate---cysteine ligase: gshA (PFZ56_07225).
* O-Phospho-L-serine <=> 3-Phosphonooxypyruvate. O-Phospho-L-serine + 2-Oxoglutarate <=> 3-Phosphonooxypyruvate + L-Glutamate (R04173, EC 2.6.1.52). Catalysed by phosphoserine aminotransferase: serC (PFZ56_26775).
* O-Acetyl-L-serine => S-Sulfo-L-cysteine. O-Acetyl-L-serine + Thiosulfate <=> S-Sulfo-L-cysteine + Acetate (R03132, EC 2.5.1.144). Catalysed by S-sulfo-L-cysteine synthase (O-acetyl-L-serine-dependent): cysM (PFZ56_27460).

Name of this pathway: Cysteine and methionine metabolism - Pseudomonas danubii JDS02PS016
KEGG pathway pdan00270
Class: Metabolism > Amino acid metabolism
